RNA processing > pre-mRNA splicing > U6-associated LSm accessory ribonucleoprotein complex
Brassica oleracea, MapMan bin assignment (PLAZA 5.0)

Identifier: 16.2.3
Parent bin: RNA processing > pre-mRNA splicing
Child terms with annotated genes: RNA processing > pre-mRNA splicing > U6-associated LSm accessory ribonucleoprotein complex > component LSm1 (4); RNA processing > pre-mRNA splicing > U6-associated LSm accessory ribonucleoprotein complex > component LSm2 (2); RNA processing > pre-mRNA splicing > U6-associated LSm accessory ribonucleoprotein complex > component LSm3 (4); RNA processing > pre-mRNA splicing > U6-associated LSm accessory ribonucleoprotein complex > component LSm4 (3); RNA processing > pre-mRNA splicing > U6-associated LSm accessory ribonucleoprotein complex > component LSm5 (2); RNA processing > pre-mRNA splicing > U6-associated LSm accessory ribonucleoprotein complex > component LSm6 (3); RNA processing > pre-mRNA splicing > U6-associated LSm accessory ribonucleoprotein complex > component LSm7 (3); RNA processing > pre-mRNA splicing > U6-associated LSm accessory ribonucleoprotein complex > component LSm8 (2)

RNA processing > pre-mRNA splicing > U6-associated LSm accessory ribonucleoprotein complex > component LSm1 (4):
- BolC1t05001H
- BolC3t16937H
- BolC5t34032H
- BolC8t51834H

RNA processing > pre-mRNA splicing > U6-associated LSm accessory ribonucleoprotein complex > component LSm2 (2):
- BolC5t28963H
- BolC8t46853H

RNA processing > pre-mRNA splicing > U6-associated LSm accessory ribonucleoprotein complex > component LSm3 (4):
BolC2t09428H, BolC5t30689H, BolC6t38306H, BolC6t40126H

RNA processing > pre-mRNA splicing > U6-associated LSm accessory ribonucleoprotein complex > component LSm4 (3):
- BolC7t44637H
- BolC1t05691H
- BolC9t53516H

RNA processing > pre-mRNA splicing > U6-associated LSm accessory ribonucleoprotein complex > component LSm5 (2):
BolC9t53426H, BolC2t11755H

RNA processing > pre-mRNA splicing > U6-associated LSm accessory ribonucleoprotein complex > component LSm6 (3):
BolC1t04912H BolC6t37806H BolC4t24853H

RNA processing > pre-mRNA splicing > U6-associated LSm accessory ribonucleoprotein complex > component LSm7 (3):
BolC2t11268H BolC7t43954H BolC7t45182H

RNA processing > pre-mRNA splicing > U6-associated LSm accessory ribonucleoprotein complex > component LSm8 (2):
BolC2t08297H BolC6t39008H
